UDP-alpha-D-xylose biosynthesis in Sphingomonas gilva

Class: Nucleotide-sugar biosynthesis. Proteins placed by automatic annotation (unreviewed entries).

Other members. Genes: D1610_08830 (A0A396RV46)
